Organism: Psychrobacter piechaudii. Proteins placed by automatic annotation (unreviewed entries).

Sub-pathway: D-alanine from L-alanine
Step 1 of 1: alanine racemase (EC 5.1.1.1). Genes: alr (A1232T_01198, A0A1R4GU28)
  L-alanine = D-alanine [RHEA:20249]

Pathway: D-alanine biosynthesis (amino-acid biosynthesis) in Psychrobacter piechaudii.
